Organism: Solanum tuberosum
Source: MapMan bin assignment (Mercator4 v7, UniTato)

Genes assigned to this bin (2):
- Soltu.DM.04G011780
- Soltu.DM.10G027570

MapMan bin: Coenzyme metabolism > tetrahydrofolate metabolism > pterin biosynthesis > dihydroneopterin aldolase *(FOLB1/2/3)
Identifier: 7.5.2.3
Parent bin: Coenzyme metabolism > tetrahydrofolate metabolism > pterin biosynthesis
